Photosynthesis > photophosphorylation > photosystem II > assembly > assembly factor (HCF136)
Avicennia marina, MapMan bin assignment (PLAZA 5.0)

Identifier: 1.1.1.3.5
Parent bin: Photosynthesis > photophosphorylation > photosystem II > assembly

Genes assigned to this bin (1):
- MSTRG.431
